MapMan bin: Cellular respiration > oxidative phosphorylation > cytochrome c oxidase complex > plant-specific components > component Cox-X4
Species: Arabidopsis thaliana
Database: MapMan bin assignment (MapMan store resource 532)
Identifier: 2.4.5.2.3
Parent bin: Cellular respiration > oxidative phosphorylation > cytochrome c oxidase complex > plant-specific components

Genes assigned to this bin (1):
- AT4G21105 (cytochrome-c oxidase/ electron carrier)
